Pyridoxal 5'-phosphate salvage in Bombyx mandarina

Class: Cofactor metabolism. Proteins placed by automatic annotation (unreviewed entries).

Sub-pathway: pyridoxal 5'-phosphate from pyridoxal
Step 1 of 1: pyridoxal kinase (EC 2.7.1.35). Genes: LOC114249930 (A0A6J2KET8)
  pyridoxal + ATP = pyridoxal 5'-phosphate + ADP + H(+) [RHEA:10224]
  pyridoxamine + ATP = pyridoxamine 5'-phosphate + ADP + H(+) [RHEA:25104]
  pyridoxine + ATP = pyridoxine 5'-phosphate + ADP + H(+) [RHEA:25108]

Not placed at a step:
Other members. Genes: LOC114250371 (A0A6J2KII5)
